Glycerol degradation via glycerol kinase pathway in Agrobacterium tomkonis CFBP 6623

Class: Polyol metabolism. Proteins placed by automatic annotation (unreviewed entries).

Sub-pathway: sn-glycerol 3-phosphate from glycerol
Step 1 of 1: glycerol kinase (EC 2.7.1.30). Genes: glpK (AGR3A_Lc130279, A0A1S7RCH0)
  glycerol + ATP = sn-glycerol 3-phosphate + ADP + H(+) [RHEA:21644]
